L-proline biosynthesis in Aspergillus puulaauensis

Class: Amino-acid biosynthesis. Proteins placed by automatic annotation (unreviewed entries).

Sub-pathway: L-glutamate 5-semialdehyde from L-glutamate
Step 2 of 2: glutamate-5-semialdehyde dehydrogenase (EC 1.2.1.41). Genes: APUU_10804S (A0A7R7XAW5)
  L-glutamate 5-semialdehyde + phosphate + NADP(+) = L-glutamyl 5-phosphate + NADPH + H(+) [RHEA:19541]

Sub-pathway: L-glutamate 5-semialdehyde from L-ornithine
Step 1 of 1: ornithine aminotransferase (EC 2.6.1.13). Genes: CAR2 (APUU_21284S, A0A7R7XGE3)
  a 2-oxocarboxylate + L-ornithine = L-glutamate 5-semialdehyde + an L-alpha-amino acid [RHEA:13877]

Sub-pathway: L-proline from L-glutamate 5-semialdehyde
Step 1 of 1: pyrroline-5-carboxylate reductase (EC 1.5.1.2). Genes: APUU_20096S (A0A7R7XFE3)
  L-proline + NADP(+) = (S)-1-pyrroline-5-carboxylate + NADPH + 2 H(+) [RHEA:14109]
